L-serine biosynthesis in Bifidobacterium erythrocebi

Class: Amino-acid biosynthesis. Proteins placed by automatic annotation (unreviewed entries).

Sub-pathway: L-serine from 3-phospho-D-glycerate
Step 1 of 3: phosphoglycerate dehydrogenase (EC 1.1.1.95); 2-oxoglutarate reductase (EC 1.1.1.399). Genes: G1C98_0526 (A0A7Y0HT33)
  (2R)-3-phosphoglycerate + NAD(+) = 3-phosphooxypyruvate + NADH + H(+) [RHEA:12641]
  (R)-2-hydroxyglutarate + NAD(+) = 2-oxoglutarate + NADH + H(+) [RHEA:49612]
Step 2 of 3: phosphoserine transaminase (EC 2.6.1.52). Genes: G1C98_1414 (A0A7Y0HVJ5)
  O-phospho-L-serine + 2-oxoglutarate = 3-phosphooxypyruvate + L-glutamate [RHEA:14329]
  4-(phosphooxy)-L-threonine + 2-oxoglutarate = (R)-3-hydroxy-2-oxo-4-phosphooxybutanoate + L-glutamate [RHEA:16573]
Step 3 of 3: phosphoserine phosphatase (EC 3.1.3.3). Genes: G1C98_0478 (A0A7Y0ESR1)
  O-phospho-D-serine + H2O = D-serine + phosphate [RHEA:24873]
  O-phospho-L-serine + H2O = L-serine + phosphate [RHEA:21208]
